MapMan bin: Protein homeostasis > ubiquitin-proteasome system > ubiquitin-fold protein conjugation > MUB conjugation > ubiquitin-fold protein (MUB)
Species: Utricularia gibba
Database: MapMan bin assignment (PLAZA 5.0)
Identifier: 19.2.2.5.1
Parent bin: Protein homeostasis > ubiquitin-proteasome system > ubiquitin-fold protein conjugation > MUB conjugation

Genes assigned to this bin (8):
unitig_0.g1913, unitig_32.g11171, unitig_26.g9874, unitig_578.g16209, unitig_32.g11774, unitig_748.g7082, unitig_749.g13888, unitig_748.g7737
